Regulon: LOC106313519 targets (part 2 of 2)
Species: Brassica oleracea
Database: PlantRegMap

Genes with the motif in their promoter, continued:
LOC106318496, LOC106318502, LOC106318513, LOC106318536, LOC106318543, LOC106318561, LOC106318629, LOC106318636, LOC106318640, LOC106318656, LOC106318660, LOC106318665, LOC106318723, LOC106318745, LOC106318752, LOC106318755, LOC106318780, LOC106318791, LOC106318799, LOC106318801, LOC106318804, LOC106318808, LOC106318826, LOC106318870, LOC106318882,
LOC106318892, LOC106318909, LOC106318941, LOC106318958, LOC106318982, LOC106318983, LOC106319010, LOC106319051, LOC106319054, LOC106319077, LOC106319101, LOC106319106, LOC106319110, LOC106319137, LOC106319140, LOC106319187, LOC106319192, LOC106319248, LOC106319251, LOC106319280, LOC106319290, LOC106319349, LOC106319362, LOC106319378, LOC106319387,
LOC106319388, LOC106319392, LOC106319404, LOC106319450, LOC106319474, LOC106319518, LOC106319524, LOC106319588, LOC106319650, LOC106319656, LOC106319706, LOC106319732, LOC106319748, LOC106319752, LOC106319794, LOC106319795, LOC106319798, LOC106319908, LOC106320015, LOC106320049, LOC106320067, LOC106320163, LOC106320185, LOC106320204, LOC106320286,
LOC106320299, LOC106320311, LOC106320345, LOC106320393, LOC106320416, LOC106320439, LOC106320445, LOC106320446, LOC106320475, LOC106320515, LOC106320521, LOC106320525, LOC106320556, LOC106320583, LOC106320604, LOC106320621, LOC106320622, LOC106320652, LOC106320661, LOC106320676, LOC106320678, LOC106320753, LOC106320836, LOC106320896, LOC106320914,
LOC106320918, LOC106320950, LOC106320962, LOC106321000, LOC106321081, LOC106321171, LOC106321231, LOC106321320, LOC106321360, LOC106321398, LOC106321410, LOC106321447, LOC106321456, LOC106321480, LOC106321507, LOC106321872, LOC106322124, LOC106322166, LOC106322373, LOC106322432, LOC106322442, LOC106322443, LOC106322490, LOC106322504, LOC106322527,
LOC106322533, LOC106322601, LOC106322604, LOC106322615, LOC106322625, LOC106322668, LOC106322677, LOC106322701, LOC106322748, LOC106322769, LOC106322788, LOC106322811, LOC106322855, LOC106322859, LOC106322869, LOC106322874, LOC106322891, LOC106322904, LOC106322917, LOC106322928, LOC106322949, LOC106322991, LOC106323024, LOC106323034, LOC106323059,
LOC106323075, LOC106323080, LOC106323119, LOC106323219, LOC106323319, LOC106323332, LOC106323368, LOC106323428, LOC106323439, LOC106323441, LOC106323484, LOC106323503, LOC106323558, LOC106323565, LOC106323575, LOC106323650, LOC106323803, LOC106323814, LOC106323823, LOC106323888, LOC106323895, LOC106323919, LOC106323920, LOC106323925, LOC106323960,
LOC106323969, LOC106323978, LOC106324010, LOC106324029, LOC106324144, LOC106324162, LOC106324400, LOC106324465, LOC106324544, LOC106324546, LOC106324580, LOC106324623, LOC106324646, LOC106324674, LOC106324698, LOC106324713, LOC106324750, LOC106324752, LOC106324765, LOC106324769, LOC106324794, LOC106324816, LOC106324855, LOC106324860, LOC106324881,
LOC106324895, LOC106324911, LOC106324913, LOC106324965, LOC106324972, LOC106324991, LOC106325054, LOC106325057, LOC106325059, LOC106325075, LOC106325080, LOC106325153, LOC106325158, LOC106325163, LOC106325171, LOC106325183, LOC106325202, LOC106325262, LOC106325293, LOC106325296, LOC106325322, LOC106325328, LOC106325350, LOC106325381, LOC106325405,
LOC106325438, LOC106325446, LOC106325473, LOC106325491, LOC106325505, LOC106325519, LOC106325520, LOC106325550, LOC106325569, LOC106325585, LOC106325599, LOC106325617, LOC106325619, LOC106325645, LOC106325665, LOC106325694, LOC106325704, LOC106325731, LOC106325743, LOC106325776, LOC106325833, LOC106325861, LOC106325881, LOC106325889, LOC106325925,
LOC106325958, LOC106325978, LOC106326006, LOC106326008, LOC106326014, LOC106326063, LOC106326077, LOC106326090, LOC106326094, LOC106326109, LOC106326143, LOC106326159, LOC106326181, LOC106326201, LOC106326261, LOC106326263, LOC106326302, LOC106326326, LOC106326341, LOC106326375, LOC106326405, LOC106326407, LOC106326518, LOC106326573, LOC106326665,
LOC106326678, LOC106326746, LOC106326786, LOC106326842, LOC106326848, LOC106326864, LOC106326887, LOC106326904, LOC106326910, LOC106326923, LOC106326925, LOC106326940, LOC106326962, LOC106327016, LOC106327039, LOC106327051, LOC106327060, LOC106327092, LOC106327107, LOC106327138, LOC106327143, LOC106327162, LOC106327200, LOC106327203, LOC106327235,
LOC106327252, LOC106327262, LOC106327272, LOC106327279, LOC106327288, LOC106327346, LOC106327383, LOC106327430, LOC106327485, LOC106327531, LOC106327552, LOC106327561, LOC106327565, LOC106327575, LOC106327576, LOC106327593, LOC106327643, LOC106327656, LOC106327692, LOC106327697, LOC106327723, LOC106327756, LOC106327760, LOC106327786, LOC106327792,
LOC106327810, LOC106327822, LOC106327839, LOC106327863, LOC106327874, LOC106327875, LOC106327877, LOC106327878, LOC106327881, LOC106327904, LOC106327910, LOC106327941, LOC106327975, LOC106328022, LOC106328049, LOC106328072, LOC106328107, LOC106328121, LOC106328159, LOC106328163, LOC106328171, LOC106328185, LOC106328201, LOC106328224, LOC106328240,
LOC106328282, LOC106328289, LOC106328307, LOC106328314, LOC106328339, LOC106328342, LOC106328384, LOC106328449, LOC106328450, LOC106328474, LOC106328479, LOC106328500, LOC106328501, LOC106328538, LOC106328556, LOC106328567, LOC106328587, LOC106328598, LOC106328606, LOC106328619, LOC106328633, LOC106328668, LOC106328676, LOC106328679, LOC106328694,
LOC106328719, LOC106328722, LOC106328738, LOC106328758, LOC106328772, LOC106328800, LOC106328801, LOC106328816, LOC106328838, LOC106328842, LOC106328857, LOC106328886, LOC106328912, LOC106328919, LOC106328940, LOC106328966, LOC106328975, LOC106328980, LOC106329103, LOC106329111, LOC106329130, LOC106329163, LOC106329175, LOC106329177, LOC106329187,
LOC106329192, LOC106329194, LOC106329200, LOC106329204, LOC106329207, LOC106329250, LOC106329272, LOC106329292, LOC106329314, LOC106329368, LOC106329369, LOC106329375, LOC106329384, LOC106329404, LOC106329408, LOC106329413, LOC106329425, LOC106329468, LOC106329474, LOC106329506, LOC106329572, LOC106329574, LOC106329641, LOC106329694, LOC106329808,
LOC106329810, LOC106329837, LOC106329844, LOC106329870, LOC106329923, LOC106330047, LOC106330122, LOC106330142, LOC106330157, LOC106330191, LOC106330217, LOC106330235, LOC106330263, LOC106330310, LOC106330345, LOC106330366, LOC106330370, LOC106330394, LOC106330410, LOC106330443, LOC106330501, LOC106330532, LOC106330622, LOC106330629, LOC106330699,
LOC106330717, LOC106330805, LOC106330820, LOC106330990, LOC106331023, LOC106331027, LOC106331051, LOC106331066, LOC106331071, LOC106331086, LOC106331156, LOC106331195, LOC106331224, LOC106331276, LOC106331293, LOC106331385, LOC106331398, LOC106331417, LOC106331419, LOC106331433, LOC106331436, LOC106331463, LOC106331502, LOC106331510, LOC106331527,
LOC106331532, LOC106331538, LOC106331569, LOC106331585, LOC106331646, LOC106331669, LOC106331682, LOC106331733, LOC106331744, LOC106331750, LOC106331764, LOC106331775, LOC106331808, LOC106331829, LOC106331843, LOC106331881, LOC106331883, LOC106331958, LOC106331967, LOC106331986, LOC106331987, LOC106332020, LOC106332028, LOC106332042, LOC106332052,
LOC106332075, LOC106332102, LOC106332118, LOC106332139, LOC106332161, LOC106332163, LOC106332173, LOC106332191, LOC106332253, LOC106332269, LOC106332278, LOC106332318, LOC106332320, LOC106332322, LOC106332329, LOC106332343, LOC106332348, LOC106332358, LOC106332361, LOC106332363, LOC106332396, LOC106332415, LOC106332439, LOC106332452, LOC106332456,
LOC106332458, LOC106332480, LOC106332483, LOC106332488, LOC106332508, LOC106332552, LOC106332589, LOC106332636, LOC106332670, LOC106332698, LOC106332701, LOC106332742, LOC106332813, LOC106332824, LOC106332848, LOC106332856, LOC106332935, LOC106332949, LOC106332955, LOC106332996, LOC106333036, LOC106333041, LOC106333048, LOC106333081, LOC106333085,
LOC106333109, LOC106333117, LOC106333140, LOC106333204, LOC106333217, LOC106333234, LOC106333236, LOC106333241, LOC106333306, LOC106333376, LOC106333378, LOC106333427, LOC106333476, LOC106333479, LOC106333556, LOC106333570, LOC106333586, LOC106333613, LOC106333670, LOC106333675, LOC106333703, LOC106333711, LOC106333715, LOC106333752, LOC106333795,
LOC106333971, LOC106333991, LOC106333995, LOC106334046, LOC106334064, LOC106334080, LOC106334171, LOC106334187, LOC106334249, LOC106334256, LOC106334298, LOC106334304, LOC106334305, LOC106334356, LOC106334392, LOC106334429, LOC106334438, LOC106334443, LOC106334447, LOC106334462, LOC106334473, LOC106334475, LOC106334483, LOC106334499, LOC106334524,
LOC106334539, LOC106334545, LOC106334551, LOC106334562, LOC106334566, LOC106334567, LOC106334571, LOC106334588, LOC106334602, LOC106334609, LOC106334636, LOC106334641, LOC106334674, LOC106334689, LOC106334694, LOC106334729, LOC106334754, LOC106334759, LOC106334762, LOC106334772, LOC106334884, LOC106334897, LOC106334918, LOC106334937, LOC106334940,
LOC106334951, LOC106334955, LOC106334957, LOC106334988, LOC106334997, LOC106334998, LOC106335003, LOC106335006, LOC106335013, LOC106335018, LOC106335024, LOC106335058, LOC106335059, LOC106335102, LOC106335133, LOC106335270, LOC106335301, LOC106335304, LOC106335307, LOC106335333, LOC106335388, LOC106335424, LOC106335448, LOC106335472, LOC106335510,
LOC106335515, LOC106335517, LOC106335535, LOC106335575, LOC106335580, LOC106335606, LOC106335631, LOC106335673, LOC106335730, LOC106335751, LOC106335779, LOC106335785, LOC106335791, LOC106335796, LOC106335798, LOC106335834, LOC106335860, LOC106335868, LOC106335871, LOC106335874, LOC106335889, LOC106335896, LOC106335903, LOC106335925, LOC106335942,
LOC106335976, LOC106335988, LOC106336008, LOC106336062, LOC106336081, LOC106336085, LOC106336089, LOC106336124, LOC106336189, LOC106336191, LOC106336196, LOC106336237, LOC106336253, LOC106336292, LOC106336306, LOC106336340, LOC106336391, LOC106336411, LOC106336418, LOC106336425, LOC106336433, LOC106336438, LOC106336461, LOC106336463, LOC106336472,
LOC106336476, LOC106336511, LOC106336562, LOC106336590, LOC106336618, LOC106336643, LOC106336645, LOC106336646, LOC106336650, LOC106336682, LOC106336691, LOC106336719, LOC106336725, LOC106336758, LOC106336768, LOC106336800, LOC106336810, LOC106336867, LOC106336874, LOC106336877, LOC106336892, LOC106336896, LOC106336907, LOC106336919, LOC106336965,
LOC106336997, LOC106337020, LOC106337041, LOC106337098, LOC106337128, LOC106337149, LOC106337233, LOC106337263, LOC106337296, LOC106337316, LOC106337335, LOC106337337, LOC106337390, LOC106337396, LOC106337427, LOC106337468, LOC106337498, LOC106337536, LOC106337564, LOC106337579, LOC106337598, LOC106337618, LOC106337651, LOC106337694, LOC106337706,
LOC106337714, LOC106337724, LOC106337727, LOC106337734, LOC106337781, LOC106337795, LOC106337970, LOC106337996, LOC106338057, LOC106338142, LOC106338158, LOC106338173, LOC106338192, LOC106338193, LOC106338219, LOC106338234, LOC106338310, LOC106338335, LOC106338353, LOC106338440, LOC106338451, LOC106338477, LOC106338478, LOC106338482, LOC106338499,
LOC106338541, LOC106338642, LOC106338648, LOC106338673, LOC106338686, LOC106338722, LOC106338742, LOC106338758, LOC106338777, LOC106338843, LOC106338929, LOC106338945, LOC106338946, LOC106338956, LOC106338995, LOC106339085, LOC106339114, LOC106339142, LOC106339174, LOC106339211, LOC106339296, LOC106339311, LOC106339330, LOC106339361, LOC106339383,
LOC106339411, LOC106339415, LOC106339424, LOC106339448, LOC106339496, LOC106339534, LOC106339546, LOC106339673, LOC106339678, LOC106339682, LOC106339683, LOC106339692, LOC106339733, LOC106339738, LOC106339749, LOC106339754, LOC106339790, LOC106339801, LOC106339815, LOC106339831, LOC106339840, LOC106339858, LOC106339911, LOC106339930, LOC106340002,
LOC106340018, LOC106340024, LOC106340029, LOC106340052, LOC106340056, LOC106340071, LOC106340098, LOC106340108, LOC106340109, LOC106340121, LOC106340158, LOC106340161, LOC106340170, LOC106340180, LOC106340182, LOC106340184, LOC106340225, LOC106340250, LOC106340278, LOC106340281, LOC106340287, LOC106340312, LOC106340369, LOC106340373, LOC106340375,
LOC106340423, LOC106340454, LOC106340465, LOC106340467, LOC106340474, LOC106340491, LOC106340524, LOC106340555, LOC106340562, LOC106340651, LOC106340682, LOC106340815, LOC106340839, LOC106340920, LOC106341008, LOC106341014, LOC106341018, LOC106341112, LOC106341129, LOC106341218, LOC106341267, LOC106341274, LOC106341319, LOC106341327, LOC106341335,
LOC106341388, LOC106341415, LOC106341462, LOC106341479, LOC106341501, LOC106341527, LOC106341560, LOC106341597, LOC106341598, LOC106341720, LOC106341723, LOC106341727, LOC106341736, LOC106341737, LOC106341752, LOC106341803, LOC106341805, LOC106341821, LOC106341825, LOC106341828, LOC106341868, LOC106341930, LOC106341969, LOC106342001, LOC106342009,
LOC106342012, LOC106342053, LOC106342071, LOC106342103, LOC106342173, LOC106342206, LOC106342219, LOC106342230, LOC106342232, LOC106342236, LOC106342243, LOC106342254, LOC106342276, LOC106342282, LOC106342358, LOC106342361, LOC106342376, LOC106342387, LOC106342394, LOC106342403, LOC106342434, LOC106342456, LOC106342488, LOC106342489, LOC106342490,
LOC106342507, LOC106342509, LOC106342512, LOC106342514, LOC106342532, LOC106342546, LOC106342559, LOC106342619, LOC106342655, LOC106342731, LOC106342788, LOC106342821, LOC106342822, LOC106342831, LOC106342863, LOC106342880, LOC106342899, LOC106342959, LOC106342967, LOC106342972, LOC106342977, LOC106342978, LOC106342998, LOC106343009, LOC106343082,
LOC106343100, LOC106343128, LOC106343145, LOC106343156, LOC106343158, LOC106343270, LOC106343311, LOC106343316, LOC106343319, LOC106343337, LOC106343343, LOC106343398, LOC106343408, LOC106343414, LOC106343438, LOC106343497, LOC106343508, LOC106343522, LOC106343562, LOC106343567, LOC106343643, LOC106343671, LOC106343673, LOC106343696, LOC106343707,
LOC106343723, LOC106343774, LOC106343778, LOC106343793, LOC106343794, LOC106343797, LOC106343804, LOC106343837, LOC106343841, LOC106343867, LOC106343875, LOC106343900, LOC106343928, LOC106343965, LOC106344013, LOC106344014, LOC106344016, LOC106344018, LOC106344058, LOC106344064, LOC106344091, LOC106344126, LOC106344139, LOC106344163, LOC106344164,
LOC106344184, LOC106344207, LOC106344210, LOC106344339, LOC106344427, LOC106344442, LOC106344456, LOC106344473, LOC106344485, LOC106344501, LOC106344542, LOC106344544, LOC106344570, LOC106344584, LOC106344619, LOC106344624, LOC106344639, LOC106344675, LOC106344700, LOC106344741, LOC106344759, LOC106344763, LOC106344842, LOC106344966, LOC106344969,
LOC106345106, LOC106345116, LOC106345142, nad4L, TRNAA-UGC, TRNAF-GAA, TRNAG-GCC, TRNAG-UCC, TRNAK-UUU, TRNAM-CAU, TRNAQ-CUG, TRNAR-CCG, TRNAR-UCG, TRNAT-UGU, trnH
